# Lysine degradation - Cylindrospermum stagnale
KEGG pathway csg00310
Organism: Cylindrospermum stagnale (Prokaryotes > Bacteria > Cyanobacteriota > Cylindrospermum)
Derived from the reference map by orthology, which does not show that the pathway is active here.
Class: Metabolism > Amino acid metabolism

## Reactions
5-Oxopentanoate <=> Glutarate. 5-Oxopentanoate + NAD+ + H2O <=> Glutarate + NADH + H+ (R02401, EC 1.2.1.20). Catalysed by succinate-semialdehyde dehydrogenase / glutarate-semialdehyde dehydrogenase: Cylst_0283.
(S)-2-Hydroxyglutarate => 2-Oxoglutarate. (S)-2-Hydroxyglutarate + Quinone <=> 2-Oxoglutarate + Hydroquinone (R12217, EC 1.1.5.13). Catalysed by (S)-2-hydroxyglutarate dehydrogenase: Cylst_4686.
Enzyme N6-(dihydrolipoyl)lysine => Enzyme N6-(lipoyl)lysine. Enzyme N6-(dihydrolipoyl)lysine + NAD+ <=> Enzyme N6-(lipoyl)lysine + NADH + H+ (R07618, EC 1.8.1.4). Catalysed by dihydrolipoyl dehydrogenase: Cylst_1946.
4-Trimethylammoniobutanal => 4-Trimethylammoniobutanoate. 4-Trimethylammoniobutanal + NAD+ + H2O <=> 4-Trimethylammoniobutanoate + NADH + H+ (R03283, EC 1.2.1.3). Catalysed by aldehyde dehydrogenase (NAD+): Cylst_0242, Cylst_5773.
